AGORA2 Clostridium tertium Gcol A43 Gcol A43 1: Vitamin B2 metabolism
Organism: Clostridium tertium Gcol A43 Gcol A43 1
4 reactions and 6 genes.

1. GTP diphosphokinase, EC 2.7.6.5
   ATP + GTP → AMP + Guanosine 3-diphosphate 5-triphosphate + H+  (cytosol)
   Genes: DR029_RS01820 or (DR029_RS12410 or DR029_RS04835 or DR029_RS14570)

2. 5-Nucleotidase (dTMP), EC 3.1.3.35, 3.1.3.5, 3.1.3.89
   H2O + NMN → phosphate + N-Ribosylnicotinamide  (cytosol)
   Genes: DR029_RS14775

3. Riboflavin Kinase, EC 2.7.1.26
   ATP + Riboflavin → ADP + FMN + H+  (cytosol)
   Genes: DR029_RS05490 and DR029_RS05490

4. FMN Adenylyltransferase, EC 2.7.7.2
   ATP + FMN + H+ → FAD + Diphosphate  (cytosol)
   Genes: DR029_RS05490 and DR029_RS05490